Pyrimidine salvage in Variibacter gotjawalensis GJW-30

Genome GCF_002355335.1 (Alphaproteobacteria); 5 of 11 orthologous groups present.

- Cdd, Cytidine deaminase (COG0295; EC 3.5.4.5): GJW30_RS21105 (WP_096358338.1, 149 aa)
- SsnA, Cytosine deaminase (COG0402; EC 3.5.4.1): GJW30_RS06885 (WP_245408681.1, 446 aa), GJW30_RS07690 (WP_096358713.1, 408 aa)
- Upp, Uracil phosphoribosyltransferase (COG0035; EC 2.4.2.9): GJW30_RS20025 (WP_096358152.1, 209 aa)
- NrdB, Ribonucleotide reductase beta subunit (COG0208; EC 1.17.4.1): GJW30_RS21855 (WP_096358464.1, 373 aa)
- NrdA, Ribonucleotide reductase alpha subunit (COG0209; EC 1.17.4.1): GJW30_RS17175 (WP_096357492.1, 1242 aa), GJW30_RS21860 (WP_096358465.1, 960 aa)
Not found in this genome: PyrR (COG2065), Udk (COG0572), DeoA (COG0213), Tdk (COG1435), Udp (COG2820), URH1 (COG1957)
